# Pantothenate and CoA biosynthesis - Erythrobacteraceae bacterium WH01K
KEGG pathway ebk00770
Organism: Erythrobacteraceae bacterium WH01K (Prokaryotes > Bacteria > Alphaproteobacteria > unclassified Erythrobacteraceae)
Derived from the reference map by orthology, which does not show that the pathway is active here.
Only part of this genome's gene assignments is listed here.
Class: Metabolism > Metabolism of cofactors and vitamins

## Reactions
  3-Methyl-2-oxobutanoic acid => 2-Dehydropantoate. 5,10-Methylenetetrahydrofolate + 3-Methyl-2-oxobutanoic acid + H2O <=> Tetrahydrofolate + 2-Dehydropantoate (R01226, EC 2.1.2.11). Catalysed by 3-methyl-2-oxobutanoate hydroxymethyltransferase: panB (PF049_08365).
  Pantetheine 4'-phosphate <=> Dephospho-CoA. ATP + Pantetheine 4'-phosphate <=> Diphosphate + Dephospho-CoA (R03035, EC 2.7.7.3). Catalysed by pantetheine-phosphate adenylyltransferase: coaD (PF049_08555).
  (R)-Pantoate + beta-Alanine => Pantothenate. ATP + (R)-Pantoate + beta-Alanine <=> AMP + Diphosphate + Pantothenate (R02473, EC 6.3.2.1). Catalysed by pantoate--beta-alanine ligase: panC (PF049_01590).
  Dephospho-CoA => CoA. ATP + Dephospho-CoA <=> ADP + CoA (R00130, EC 2.7.1.24). Catalysed by dephospho-CoA kinase: coaE (PF049_01885).
  Pantetheine 4'-phosphate <=> Dephospho-CoA. Dephospho-CoA + H2O <=> Pantetheine 4'-phosphate + AMP (R03036, EC 3.6.1.9). Catalysed by nucleoside triphosphate diphosphatase: mazG (PF049_09210).
  CoA + Apo-[acyl-carrier protein] => Acyl-carrier protein + Adenosine 3',5'-bisphosphate. CoA + Apo-[acyl-carrier protein] <=> Adenosine 3',5'-bisphosphate + Acyl-carrier protein (R01625, EC 2.7.8.7). Catalysed by holo-[acyl-carrier protein] synthase: acpS (PF049_06405).
  Pyruvate => (S)-2-Acetolactate. (S)-2-Acetolactate + CO2 <=> 2 Pyruvate (R00226, EC 2.2.1.6). Catalysed by acetolactate synthase I/II/III large subunit: PF049_07050; acetolactate synthase I/III small subunit: ilvN (PF049_08495).
  (S)-2-Acetolactate => (R)-2,3-Dihydroxy-3-methylbutanoate. (R)-2,3-Dihydroxy-3-methylbutanoate + NADP+ <=> (S)-2-Acetolactate + NADPH + H+ (R04439, EC 1.1.1.86). Catalysed by ketol-acid reductoisomerase: ilvC (PF049_08490).
  (R)-2,3-Dihydroxy-3-methylbutanoate => 3-Methyl-2-oxobutanoic acid. (R)-2,3-Dihydroxy-3-methylbutanoate <=> 3-Methyl-2-oxobutanoic acid + H2O (R04441, EC 4.2.1.9). Catalysed by dihydroxy-acid dehydratase: ilvD (PF049_09790).

## Modules complete in this genome
  Valine/isoleucine biosynthesis, pyruvate => valine / 2-oxobutanoate => isoleucine (M00019)
  Coenzyme A biosynthesis, pantothenate => CoA (M00120)
